ZFP91: predicted functional interactions
Reactome functional interaction network. Organism: Homo sapiens.

- ZFP91 has a predicted functional interaction (classifier score) with SMARCA5 (0.90).